Carbohydrate-active enzymes of one genome, by CAZy family (locus or protein name [GenBank protein]).
Glycoside Hydrolases (GH) in 41 proteins; GlycosylTransferases (GT) in 41 proteins; Polysaccharide Lyases (PL) in 3 proteins; Carbohydrate Esterases (CE) in 8 proteins; Auxiliary Activitys (AA) in 1 proteins; Carbohydrate-Binding Modules (CBM) in 19 proteins

GH1 (4): NG74_02016 (BglA) [AIU82092.1]; NG74_01239 (LacG) [AIU81341.1]; NG74_00341 (BglC) [AIU80501.1]; NG74_03765 (GmuD) [AIU83770.1]
GH3 (1): NG74_00201 (YbbD) [AIU80368.1]
GH4 (3): NG74_03750 (LicH) [AIU83755.1]; NG74_00833 (GlvA) [AIU80969.1]; NG74_02865 (MelA) [AIU82911.1]
GH5+CBM3 (1): NG74_01886 (EglS) [AIU81966.1]
GH11 (1): NG74_03554 (XynA) [AIU83561.1]
GH13 (4): NG74_00791 (TreA) [AIU80927.1]; NG74_03347 (Mall_2) [AIU83354.1]; NG74_00290 (YcdG) [AIU80450.1]; NG74_02982 (Mall_1) [AIU82996.1]
GH13+CBM26 (1): NG74_00308 (AmyE) [AIU80468.1]
GH16 (1): NG74_03799 (BglS) [AIU83801.1]
GH23 (2): NG74_01171 (SlT) [AIU81279.1]; NG74_01964 [AIU82041.1]
GH26 (1): NG74_03768 (GmuG) [AIU83773.1]
GH30 (2): NG74_02015 [AIU82091.1]; NG74_01890 (XynC) [AIU81970.1]
GH32 (3): NG74_03342 (SacA) [AIU83349.1]; NG74_03944 (LevB) [AIU83941.1]; NG74_03702 (ScrB) [AIU83708.1]
GH43 (2): NG74_02727 (AbnA) [AIU82777.1]; NG74_03815 (Abn2) [AIU83817.1]
GH43+CBM6 (1): NG74_01891 (XynD) [AIU81971.1]
GH43+CBM91 (1): NG74_01806 (XynB) [AIU81890.1]
GH46 (1): NG74_03126 (CsN) [AIU83140.1]
GH51 (2): NG74_02696 (Abf2) [AIU82747.1]; NG74_02718 (AbfA) [AIU82768.1]
GH53 (1): NG74_01233 (GanB) [AIU81335.1]
GH65 (1): NG74_03348 (Malp_2) [AIU83355.1]
GH68 (1): NG74_03943 (SacB) [AIU83940.1]
GH73 (2): NG74_03466 (LytD) [AIU83473.1]; NG74_02964 (LytG) [AIU82981.1]
GH126 (1): NG74_00428 [AIU80586.1]
GH171 (1): NG74_00200 [AIU80367.1]
GT1 (3): NG74_01252 (Oled_2) [AIU81354.1]; NG74_01996 (Oled_3) [AIU82072.1]; NG74_00587 (Oled_1) [AIU80735.1]
GT2 (15): NG74_01319 [AIU81421.1]; NG74_03317 (EpsH) [AIU83327.1]; NG74_03446 (Tuag_1) [AIU83453.1]; NG74_00431 [AIU80589.1]; NG74_02040 (Spsa_1) [AIU82116.1]; NG74_03315 (EpsJ) [AIU83325.1]; NG74_03462 (Tuag_2) [AIU83469.1]; NG74_00751 (Suns_1) [AIU80887.1]; NG74_00864 (CsbB) [AIU80999.1]; NG74_03471 (WbbL) [AIU83478.1]; NG74_03690 (Spsa_2) [AIU83696.1]; NG74_00744 (HyaD) [AIU80880.1]; NG74_03696 [AIU83702.1]; NG74_01349 (Suns_2) [AIU81448.1]; NG74_03320 (EpsE) [AIU83330.1]
GT4 (7): NG74_02160 (Msha_1) [AIU82229.1]; NG74_03932 (Msha_2) [AIU83929.1]; NG74_03321 (EpsD) [AIU83331.1]; NG74_03929 [AIU83926.1]; NG74_03445 (TuaH) [AIU83452.1]; NG74_03450 (TuaC) [AIU83457.1]; NG74_03319 (Epsf_2) [AIU83329.1]
GT8 (1): NG74_03738 (GspA) [AIU83744.1]
GT26 (1): NG74_03464 (TagA) [AIU83471.1]
GT28 (2): NG74_02099 (UgtP) [AIU82173.1]; NG74_01565 (Murg_1) [AIU81656.1]
GT51 (4): NG74_03638 (PbpG) [AIU83644.1]; NG74_03007 (PbpD) [AIU83021.1]; NG74_02145 (PonA) [AIU82215.1]; NG74_01042 (PbpF) [AIU81153.1]
GT119 (4): NG74_03709 (RodA) [AIU83715.1]; NG74_01564 (Ftsw_2) [AIU81655.1]; NG74_03545 (Ftsw_3) [AIU83552.1]; NG74_01527 (Ftsw_1) [AIU81619.1]
GT122 (1): NG74_03318 (EpsG) [AIU83328.1]
GTnc (3): NG74_00743 [AIU80879.1]; NG74_03684 (Murg_2) [AIU83690.1]; NG74_00745 [AIU80881.1]
PL1 (2): NG74_03810 (PelB) [AIU83812.1]; NG74_00761 (PeL) [AIU80897.1]
PL9 (1): NG74_03415 [AIU83422.1]
CE4 (5): NG74_00996 (Pgda_2) [AIU81107.1]; NG74_02507 (Pdac_1) [AIU82569.1]; NG74_00183 (Pgda_1) [AIU80355.1]; NG74_01715 (Pdaa_2) [AIU81800.1]; NG74_00813 (Pdaa_1) [AIU80949.1]
CE7 (1): NG74_00324 (CaH) [AIU80484.1]
CE9 (1): NG74_03387 (NagA) [AIU83394.1]
CE14 (1): NG74_02161 (Mshb_2) [AIU82230.1]
AA10 (1): NG74_01831 (GbpA) [AIU81912.1]
CBM34+GH13 (1): NG74_03353 (BbmA) [AIU83360.1]
CBM50 (8): NG74_01298 [AIU81400.1]; NG74_02617 (SafA) [AIU82674.1]; NG74_02215 (EbpS) [AIU82284.1]; NG74_01311 (Xlya_2) [AIU81413.1]; NG74_00437 (Xlya_1) [AIU80594.1]; NG74_01270 (CwlA) [AIU81372.1]; NG74_02647 (SpoviD) [AIU82702.1]; NG74_01439 (Ykud_1) [AIU81532.1]
CBM50+CBM50 (2): NG74_00975 (LytE) [AIU81086.1]; NG74_01970 (Yoch_2) [AIU82047.1]
CBM50+CBM50+CBM50+CBM50 (1): NG74_01995 (CwlS) [AIU82071.1]
CBM50+CBM50+CBM50+CBM50+CBM50 (1): NG74_00970 (LytF) [AIU81081.1]
CBM50+CBM50+GH18 (2): NG74_01361 (YdhD) [AIU81458.1]; NG74_00024 (YaaH) [AIU80214.1]

The entry described above is Bacillus velezensis JS25R.